Starch and sucrose metabolism - Hyphococcus flavus
KEGG pathway hfl00500
Organism: Hyphococcus flavus (Prokaryotes > Bacteria > Alphaproteobacteria > Hyphococcus)
Genes are placed on KEGG's reference pathway by orthology. The organism may not use every step.
Class: Metabolism > Carbohydrate metabolism

## Reactions
- D-Glucose 1-phosphate => UDP-glucose. UTP + D-Glucose 1-phosphate <=> Diphosphate + UDP-glucose (R00289, EC 2.7.7.9). Catalysed by UTP--glucose-1-phosphate uridylyltransferase: galU (PUV54_14685).
- D-Glucose 1-phosphate <=> D-Glucose 6-phosphate (R08639, EC 5.4.2.2). Catalysed by phosphomannomutase / phosphoglucomutase: PUV54_12190.
- D-Glucose 6-phosphate <=> D-Fructose 6-phosphate (R00771, EC 5.3.1.9). Catalysed by glucose-6-phosphate isomerase: pgi (PUV54_08425).
- Maltose => D-Glucose. Maltose + H2O <=> 2 D-Glucose (R00028, EC 3.2.1.20). Catalysed by alpha-glucosidase: PUV54_12145.
- Sucrose => D-Glucose + D-Fructose. Sucrose + H2O <=> D-Fructose + D-Glucose (R00801, EC 3.2.1.20). Catalysed by alpha-glucosidase: PUV54_12145.
- D-Fructose => D-Fructose 6-phosphate. ATP + D-Fructose <=> ADP + D-Fructose 6-phosphate (R00760, EC 2.7.1.4). Catalysed by fructokinase: PUV54_14390.
